S-adenosyl-L-methionine biosynthesis in Microscilla marina ATCC 23134

Class: Amino-acid biosynthesis. Proteins placed by automatic annotation (unreviewed entries).

Sub-pathway: S-adenosyl-L-methionine from L-methionine
Step 1 of 1: methionine adenosyltransferase (EC 2.5.1.6). Genes: metK (M23134_05972, A1ZTY6)
  L-methionine + ATP + H2O = S-adenosyl-L-methionine + phosphate + diphosphate [RHEA:21080]
